Pathway: Nucleocytoplasmic transport - Aotus nancymaae (Ma's night monkey)
KEGG pathway anan03013
Organism: Aotus nancymaae (Ma's night monkey) (Eukaryotes > Animals > Mammals > Primates)
Derived from the reference map by orthology, which does not show that the pathway is active here.
Class: Genetic Information Processing > Translation

Genes:
  EEF1A2 (105708818): (RefSeq) elongation factor 1-alpha 2 [K03231]
  105719451: elongation factor 1-alpha 1-like [K03231]
  105728047: elongation factor 1-alpha 1-like [K03231]
  EEF1A1 (105730547): (RefSeq) elongation factor 1-alpha 1 [K03231]
  110567696: elongation factor 1-alpha 1-like [K03231]
  110568690: elongation factor 1-alpha 1-like [K03231]
  105719356: sentrin-specific protease 2 (axin associating molecule) [K03345; EC 3.4.22.68]
  SENP2 (105721169): sentrin-specific protease 2 (axin associating molecule) [K03345; EC 3.4.22.68]
  NMD3 (105713601): 60S ribosomal export protein NMD3 [K07562]
  TPR (105711609): nucleoprotein TPR [K09291]
  UBE2I (105709826): ubiquitin-conjugating enzyme E2 I [K10577]
  105705264: small ubiquitin-related modifier 2-like [K12160]
  105709038: small ubiquitin-related modifier 2-like [K12160]
  SUMO3 (105711616): small ubiquitin-related modifier 3 [K12160]
  SUMO1 (105712890): small ubiquitin-related modifier 1 [K12160]
  135275679: small ubiquitin-related modifier 2-like [K12160]
  105708948: E3 SUMO-protein ligase RanBP2 [K12172; EC 2.3.2.-]
  DDX39B (105706392): (RefSeq) spliceosome RNA helicase DDX39B [K12812; EC 5.6.2.7]
  ACIN1 (105727140): (RefSeq) apoptotic chromatin condensation inducer in the nucleus isoform X1 [K12875]
  RBM8A (105730633): (RefSeq) RNA-binding protein 8A isoform X1 [K12876]
  MAGOH (105710424): (RefSeq) protein mago nashi homolog [K12877]
  MAGOHB (105733746): (RefSeq) protein mago nashi homolog 2 [K12877]
  110569003: protein mago nashi homolog 2-like [K12877]
  THOC1 (105712081): (RefSeq) THO complex subunit 1 [K12878]
  105730568: THO complex subunit 2 [K12879]
  THOC2 (105733653): (RefSeq) THO complex subunit 2 isoform X1 [K12879]
  THOC3 (105726805): (RefSeq) THO complex subunit 3 [K12880]
  ALYREF (105717513): (RefSeq) THO complex subunit 4 [K12881]
  NCBP1 (105733362): (RefSeq) nuclear cap-binding protein subunit 1 isoform X4 [K12882]
  NCBP2 (105705242): (RefSeq) nuclear cap-binding protein subunit 2 isoform X1 [K12883]
  NCBP2L (110569439): (RefSeq) nuclear cap-binding protein subunit 2-like [K12883]
  EIF4A3 (105717500): (RefSeq) eukaryotic initiation factor 4A-III [K13025; EC 5.6.2.7]
  PNN (105728754): (RefSeq) pinin [K13114]
  SNUPN (105720901): (RefSeq) snurportin-1 isoform X1 [K13151]
  SRRM1 (105708519): (RefSeq) serine\/arginine repetitive matrix protein 1 isoform X1 [K13171]
  THOC5 (105725751): (RefSeq) THO complex subunit 5 homolog isoform X1 [K13174]
  THOC6 (105709801): (RefSeq) THO complex subunit 6 homolog [K13175]
  THOC7 (105728976): (RefSeq) THO complex subunit 7 homolog isoform X2 [K13176]
  105725925: protein SEC13 homolog [K14004]
  SEC13 (105730530): (RefSeq) protein SEC13 homolog isoform X1 [K14004]
  NXT1 (105707545): NTF2-related export protein 1/2 [K14285]
  NXT2 (105716873): NTF2-related export protein 1/2 [K14285]
  XPOT (105711974): exportin-T [K14288]
  105723750: exportin-T [K14288]
  XPO5 (105714667): exportin-5 [K14289]
  XPO1 (105734413): exportin-1 [K14290]
  105710475: phosphorylated adapter RNA export protein [K14291]
  PHAX (105715799): phosphorylated adapter RNA export protein [K14291]
  105714395: importin subunit beta-1 [K14293]
  KPNB1 (105717069): importin subunit beta-1 [K14293]
  PYM1 (105715922): partner of Y14 and mago [K14294]
  NUP50 (105715206): nuclear pore complex protein Nup50 [K14295]
  NUP153 (105733876): nuclear pore complex protein Nup153 [K14296]
  NUP98 (105720370): nuclear pore complex protein Nup98-Nup96 [K14297]
  RAE1 (105727549): mRNA export factor [K14298]
  SEH1L (105730977): (RefSeq) nucleoporin SEH1 isoform X1 [K14299]
  NUP133 (105722344): nuclear pore complex protein Nup133 [K14300]
  NUP107 (105711995): nuclear pore complex protein Nup107 [K14301]
  NUP160 (105717367): nuclear pore complex protein Nup160 [K14303]
  NUP85 (105718131): nuclear pore complex protein Nup85 [K14304]
  NUP43 (105717312): nuclear pore complex protein Nup43 [K14305]
  NUP62CL (105716857): nuclear pore complex protein Nup62 [K14306]
  NUP62 (105723204): nuclear pore complex protein Nup62 [K14306]
  NUP54 (105713342): nuclear pore complex protein Nup54 [K14308]
  NUP93 (105714046): nuclear pore complex protein Nup93 [K14309]
  NUP205 (105726306): nuclear pore complex protein Nup205 [K14310]
  NUP188 (105721026): nuclear pore complex protein Nup188 [K14311]
  NUP155 (105722493): nuclear pore complex protein Nup155 [K14312]
  NUP35 (105728293): nuclear pore complex protein Nup53 [K14313]
  NUP210 (105731350): nuclear pore complex protein Nup210 [K14314]
  NUP210L (105733611): nuclear pore complex protein Nup210 [K14314]
  NDC1 (105710414): nucleoporin NDC1 [K14315]
  105714898: nuclear pore complex protein Nup121 [K14316]
  POM121L2 (105726408): nuclear pore complex protein Nup121 [K14316]
  NUP214 (105721012): nuclear pore complex protein Nup214 [K14317]
  NUP88 (105722818): nuclear pore complex protein Nup88 [K14318]
  RANGAP1 (105733976): Ran GTPase-activating protein 1 [K14319]
  AAAS (105715865): aladin [K14320]
  NUP42 (105713995): nucleoporin-like protein 2 [K14321]
  CASC3 (105717083): protein CASC3 [K14323]
  RNPS1 (105709730): RNA-binding protein with serine-rich domain 1 [K14325]
  UPF1 (105711027): regulator of nonsense transcripts 1 [K14326; EC 5.6.2.5, 5.6.2.3]
  UPF2 (105710912): regulator of nonsense transcripts 2 [K14327]
  UPF3A (105707565): regulator of nonsense transcripts 3 [K14328]
  UPF3B (105733331): regulator of nonsense transcripts 3 [K14328]
  110569271: regulator of nonsense transcripts 3 [K14328]
  KPNA6 (105709384): importin subunit alpha-6/7 [K15042]
  KPNA5 (105722748): importin subunit alpha-6/7 [K15042]
  KPNA2 (105718221): importin subunit alpha-1/8 [K15043]
  KPNA7 (105719410): importin subunit alpha-1/8 [K15043]
  105721640: importin subunit alpha-1/8 [K15043]
  TNPO3 (105732061): transportin-3 [K15436]
  CSE1L (105727373): exportin-2 (importin alpha re-exporter) [K18423]
  XPO7 (105705395): exportin-7 [K18460]
  105721434: exportin-7 [K18460]
  105706798: ATP-dependent RNA helicase DDX19/DBP5 [K18655; EC 5.6.2.7]
  DDX19A (105706799): ATP-dependent RNA helicase DDX19/DBP5 [K18655; EC 5.6.2.7]
  GLE1 (105721034): nucleoporin GLE1 [K18723]
  TNPO2 (105706000): transportin-2 [K18727]
  105714394: transportin-1 [K18752]
  TNPO1 (105723923): transportin-1 [K18752]
  IPO4 (105727666): importin-4 [K20221]
  IPO5 (105721536): importin-5 [K20222]
  IPO7 (105720276): importin-7 [K20223]
  135273992: importin-7 [K20223]
  IPO9 (105722192): importin-9 [K20224]
  TMEM33 (105732726): (RefSeq) transmembrane protein 33 isoform X1 [K20724]
  KPNA4 (105713545): importin subunit alpha-4/3 [K23583]
  KPNA3 (105726666): importin subunit alpha-4/3 [K23583]
  KPNA1 (105733661): importin subunit alpha-5 [K23940]
  AHCTF1 (105711125): protein ELYS [K25129]
  IPO11 (105723973): importin-11 [K25201]
  XPO4 (105710017): exportin-4 [K25203]
  XPO6 (105725425): exportin-6 [K25204]
